MapMan bin: RNA processing > RNA surveillance > mRNA deadenylation-dependent decay > mRNA decapping complex > regulatory component DCP5
Species: Lupinus albus
Database: MapMan bin assignment (PLAZA 5.0)
Identifier: 16.4.2.2.3
Parent bin: RNA processing > RNA surveillance > mRNA deadenylation-dependent decay > mRNA decapping complex

Genes assigned to this bin (3):
- Lalb_Chr02g0151841
- Lalb_Chr06g0170271
- Lalb_Chr21g0313381
